Organism: Malus domestica
Source: MapMan bin assignment (PLAZA 5.0)

Genes assigned to this bin (1):
- MD16G1253400

MapMan bin: Polyamine metabolism > polyamine conjugation > spermidine hydroxycinnamoyl transferase
Identifier: 8.4.2
Parent bin: Polyamine metabolism > polyamine conjugation
